One subsystem of Gut microbiome atlas model msp_0957, a genome-scale metabolic model of unclassified Ruminococcaceae (metagenomic species pangenome msp_0957): 12 reactions.
The model file names no subsystems; reactions are grouped by the subsystem or pathway that their identifiers have in BiGG, VMH, KEGG or MetaCyc, so a group may be only a fragment of its pathway.

reaction | equation | compartment | EC | gene rule | PMID
2-Acetolactate pyruvate-lyase (carboxylating) | 2 Pyruvate + H+ => CO2 + ALCTT | cytosol | 2.2.1.6, 4.1.3.18 | - | -
2,3-Dihydroxy-3-methylbutanoate:NADP+ oxidoreductase (isomerizing) | NADPH + H+ + ALCTT => NADP + 2,3-Dihydroxy-isovalerate | cytosol | 1.1.1.86 | - | -
2,3-Dihydroxy-3-methylbutanoate hydro-lyase | 2,3-Dihydroxy-isovalerate => H2O + 3-Methyl-2-oxobutanoate | cytosol | 4.2.1.9 | - | -
5,10-Methylenetetrahydrofolate:3-methyl-2-oxobutanoate | H2O + 3-Methyl-2-oxobutanoate + 5-10-Methylenetetrahydrofolate <=> Tetrahydrofolate + 2-Dehydropantoate | cytosol | 2.1.2.11 | - | -
(R)-Pantoate:NADP+ 2-oxidoreductase | NADPH + H+ + 2-Dehydropantoate => NADP + Pantoate | cytosol | 1.1.1.169 | - | -
ATP:pantothenate 4'-phosphotransferase | ATP + Pantetheine => ADP + Phosphopantetheine | cytosol | 2.7.1.33, 2.7.1.34 | - | -
ATP:pantetheine-4'-phosphate adenylyltransferase | ATP + Phosphopantetheine <=> PPi + Dephospho-CoA | cytosol | 2.7.7.3 | - | -
ATP:dephospho-CoA 3'-phosphotransferase | ATP + Dephospho-CoA => ADP + CoA | cytosol | 2.7.1.24 | - | -
ATP:pantothenate 4'-phosphotransferase | ATP + N-Pantothenoylcysteine <=> ADP + (R)-4'-Phosphopantothenoyl-L-cysteine | cytosol | 2.7.1.33 | - | -
N-[(R)-4'-Phosphopantothenoyl]-L-cysteine carboxy-lyase | H+ + (R)-4'-Phosphopantothenoyl-L-cysteine => CO2 + Phosphopantetheine | cytosol | 4.1.1.36 | - | -
CoA:apo-[acyl-carrier-protein] pantetheinephosphotransferase | CoA + apo-ACP => Adenosine 3-5-bisphosphate + ACP | cytosol | 2.7.8.7 | - | -
ATP:pantothenate 4'-phosphotransferase | ATP + PAN => ADP + 4-phosphopantothenate | cytosol | 2.7.1.33 | - | -

Subsystem: Pantothenate and CoA biosynthesis